Organism: Trifolium pratense
Source: RedcloverCyc enzyme list, placed on PMN pathways by enzyme name (computationally predicted pathway/genome database)

Reactions in order:
1. phytate + H2O => D-myo-inositol (1,2,3,5,6) pentakisphosphate + phosphate (EC 3.1.3.26)
   enzyme: myo-inositol-hexakisphosphate 4-phosphohydrolase, encoded by TP57577_TGAC_V2_GENE14517, TP57577_TGAC_V2_GENE14525, TP57577_TGAC_V2_GENE14695
2. D-myo-inositol (1,2,3,5,6) pentakisphosphate + H2O => D-myo-inositol (1,2,3,6) tetrakisphosphate + phosphate
   no enzyme is linked to this step in the database
3. D-myo-inositol (1,2,3,6) tetrakisphosphate + H2O => D-myo-inositol (1,2,3) trisphosphate + phosphate
   no enzyme is linked to this step in the database
4. D-myo-inositol (1,2,3) trisphosphate + H2O => D-myo-inositol (1,2) bisphosphate + phosphate (EC 3.1.3.62)
   no enzyme is linked to this step in the database
5. D-myo-inositol (1,2,3,6) tetrakisphosphate + H2O => D-myo-inositol (1,2,6) trisphosphate + phosphate
   no enzyme is linked to this step in the database
   follows step 2
6. phytate + H2O => D-myo-inositol (1,2,4,5,6)-pentakisphosphate + phosphate (EC 3.1.3.8)
   enzyme: 3-phytase, encoded by TP57577_TGAC_V2_GENE30156, TP57577_TGAC_V2_GENE5048, TP57577_TGAC_V2_GENE10202
7. D-myo-inositol (1,2,4,5,6)-pentakisphosphate + H2O => D-myo-inositol (1,2,5,6) tetrakisphosphate + phosphate
   no enzyme is linked to this step in the database
8. D-myo-inositol (1,2,3,5,6) pentakisphosphate + H2O => D-myo-inositol (1,2,5,6) tetrakisphosphate + phosphate
   no enzyme is linked to this step in the database
   follows step 1
9. D-myo-inositol (1,2,5,6) tetrakisphosphate + H2O => D-myo-inositol (1,2,6) trisphosphate + phosphate
   no enzyme is linked to this step in the database
   follows step 7
10. D-myo-inositol (1,2,6) trisphosphate + H2O => D-myo-inositol (1,2) bisphosphate + phosphate
   no enzyme is linked to this step in the database
   follows step 5
11. D-myo-inositol (1,2) bisphosphate + H2O => 1D-myo-inositol 1-monophosphate + phosphate (EC 3.1.3)
   no enzyme is linked to this step in the database
   follows step 4
12. H2O + 1D-myo-inositol 1-monophosphate => myo-inositol + phosphate (EC 3.1.3.25)
   no enzyme is linked to this step in the database
13. D-myo-inositol (1,2) bisphosphate + H2O => 1D-myo-inositol 2-monophosphate + phosphate (EC 3.1.3.62)
   no enzyme is linked to this step in the database
   follows step 4, 10
14. 1D-myo-inositol 2-monophosphate + H2O => myo-inositol + phosphate (EC 3.1.3.25)
   no enzyme is linked to this step in the database

Genes (6): TP57577_TGAC_V2_GENE14517, TP57577_TGAC_V2_GENE14525, TP57577_TGAC_V2_GENE14695, TP57577_TGAC_V2_GENE30156, TP57577_TGAC_V2_GENE5048, TP57577_TGAC_V2_GENE10202

This is the pathway phytate degradation I

Identifier: PWY-4702
Pathway class: Phytate Degradation
Evidence in the reference record: experimental
References: PMID 10879469, 12405789

Summary (from the reference record of this pathway):
General Information: Phytate (phytic acid) is the most abundant myo-inositol phosphate (hexakisphosphate) in plant cells. Phytate serves as a storage form of myo-inositol, phosphate and mineral nutrients for utilization during seed germination and seedling growth. It is deposited within single-membrane storage organelles referred to as protein bodies and is usually present as mixed complexes with minerals (K+, Mg2+, Ca2+, Fe2+, Zn2+) known as phytin [PMID 11590064, 8744268]. Up to 80% of the total seed phosphorus is stored in phytin [PMID 15700415]. Although phytate is found in large quantities in seeds, it is also present in other plant tissues and organs such as pollen, roots, tuber and turions (for review see [PMID 14568069]). The potential of phytate to form very stable complexes with mineral and proteins confers upon this molecule its notorious antinutritional properties. Humans and monogastric animals lack the hydrolytic phytases in their digestive tract. Therefore, the high concentrations of phytate in food grains and its ability to chelate mineral cations compromise mineral absorption. Undigested phytate in animal waste also contributes to eutrophication and environmental phosphorus pollution [PMID 11590064, 11906835]. The degradation of phytate is achieved by a group of enzymes called phytases which have been mostly studied in microorganisms and plants. Phytases belong to a special class of phosphomonoesterases and are capable of initiating the stepwise release of phosphate from phytate. Phytases are used to reduce the level of phosphate pollution in areas of intensive animal production. Addition of adequate amounts of microbial phytases in animal feed improves the utilization of phosphate from phytate, allowing for a reduction in inorganic phosphate supplementation in the diets for simple-stomached animals. As a result, the fecal phosphate excretion of these animals may be reduced by up to 50%. Finally, phytases can improve the nutritional value of plant-based foods (especially grains) by increasing the availability of the minerals chelated in phytin. This Pathway in Plants: The degradation of phytate into myo-inositol phosphate intermediates and, finally, myo-inositol, is performed by phytases which catalyze the removal of all the phosphate residues of the phytate molecule in a sequential order. Each myo-inositol intermediate is released from the enzyme and may become a substrate for further hydrolysis [PMID 12405789]. To date two main types of phytases have been described: 3-phytases (myo-inositol hexakisphosphate 3-phosphorylase, EC 3.1.3.8) and 4-phytases (myo-inositol hexakisphosphate 6-phosphorylase, EC 3.1.3.26), which lead to the production of Ins(1,2,4,5,6)P5 and Ins(1,2,3,5,6)P5, respectively, from phytate. The main phytate degradation route elucidated in legumes, cereals, Saccharomyces cerevisiae and Pseudomonas, then, goes from the conversion of either of these two compounds to Ins(1,2,5,6)P4, Ins(1,2,6)P3 and Ins(1,2)P2 [PMID 12405789]. A minor route proceeds through the dephosphorylation of Ins(1,2,3,5,6)P5 to Ins(1,2,3,6)P4. This minor branch results from lesser activities from the same enzymes involved in the catalysis of the reaction of the main branch, rather than that of the activity of a different set of enzymes [PMID 12405789, 10879469]. Note on Inositol Phosphates: Inositol phosphates containing the (1,2,3)-trisphosphate cluster are iron-binding antioxidants [PMID 9034232], and Ins(1,2,3,6)P4 has a structure that is moderately effective in opening calcium channels [PMID 9160166, 8141257]. In addition, Ins(1,2,6)P3 has anti-inflammatory and antisecretory properties.
